Organism: Marchantia polymorpha
Source: MapMan bin assignment (MapMan store resource 538)

Genes assigned to this bin (1):
- mapoly0149s0009

MapMan bin: Vesicle trafficking > retrograde trafficking > Retromer-mediated protein recycling > Retromer complex > component VPS35
Identifier: 22.2.4.1.1
Parent bin: Vesicle trafficking > retrograde trafficking > Retromer-mediated protein recycling > Retromer complex
